Valine, leucine and isoleucine biosynthesis - Devosia polycyclovorans
KEGG pathway dpv00290
Organism: Devosia polycyclovorans (Prokaryotes > Bacteria > Alphaproteobacteria > Devosia)
The steps and any description are KEGG's general ones. This genome's genes are matched to them by orthology.
Class: Metabolism > Amino acid metabolism

[Valine/isoleucine biosynthesis, pyruvate => valine / 2-oxobutanoate => isoleucine (module M00019, complete in this genome)]
1) Pyruvate => (S)-2-Acetolactate. (S)-2-Acetolactate + CO2 <=> 2 Pyruvate (R00226, EC 2.2.1.6). Catalysed by acetolactate synthase I/II/III large subunit: ACE4RL_09340; acetolactate synthase I/III small subunit: ilvN (ACE4RL_09345).
2) (S)-2-Acetolactate <=> 3-Hydroxy-3-methyl-2-oxobutanoic acid (R05071, EC 1.1.1.86). Catalysed by ketol-acid reductoisomerase: ilvC (ACE4RL_09395).
3) 3-Hydroxy-3-methyl-2-oxobutanoic acid <=> (R)-2,3-Dihydroxy-3-methylbutanoate. (R)-2,3-Dihydroxy-3-methylbutanoate + NADP+ <=> 3-Hydroxy-3-methyl-2-oxobutanoic acid + NADPH + H+ (R04440, EC 1.1.1.86). Catalysed by ketol-acid reductoisomerase: ilvC.
Alternative to steps 2-3: (S)-2-Acetolactate => (R)-2,3-Dihydroxy-3-methylbutanoate. (R)-2,3-Dihydroxy-3-methylbutanoate + NADP+ <=> (S)-2-Acetolactate + NADPH + H+ (R04439, EC 1.1.1.86). Catalysed by ketol-acid reductoisomerase: ilvC.
4) (R)-2,3-Dihydroxy-3-methylbutanoate => 3-Methyl-2-oxobutanoic acid. (R)-2,3-Dihydroxy-3-methylbutanoate <=> 3-Methyl-2-oxobutanoic acid + H2O (R04441, EC 4.2.1.9). Catalysed by dihydroxy-acid dehydratase: ilvD (ACE4RL_04355).
5) 3-Methyl-2-oxobutanoic acid => L-Valine. L-Valine + 2-Oxoglutarate <=> 3-Methyl-2-oxobutanoic acid + L-Glutamate (R01214, EC 2.6.1.42). Catalysed by branched-chain amino acid aminotransferase: ACE4RL_08110.
6) New starting compound: 2-Oxobutanoate => (S)-2-Aceto-2-hydroxybutanoate. Pyruvate + 2-Oxobutanoate <=> (S)-2-Aceto-2-hydroxybutanoate + CO2 (R08648, EC 2.2.1.6). Catalysed by acetolactate synthase I/II/III large subunit: ACE4RL_09340; acetolactate synthase I/III small subunit: ilvN.
7) (S)-2-Aceto-2-hydroxybutanoate <=> (R)-3-Hydroxy-3-methyl-2-oxopentanoate (R05069, EC 1.1.1.86). Catalysed by ketol-acid reductoisomerase: ilvC.
8) (R)-3-Hydroxy-3-methyl-2-oxopentanoate <=> (R)-2,3-Dihydroxy-3-methylpentanoate. (R)-2,3-Dihydroxy-3-methylpentanoate + NADP+ <=> (R)-3-Hydroxy-3-methyl-2-oxopentanoate + NADPH + H+ (R05068, EC 1.1.1.86). Catalysed by ketol-acid reductoisomerase: ilvC.
9) (R)-2,3-Dihydroxy-3-methylpentanoate => (S)-3-Methyl-2-oxopentanoic acid. (R)-2,3-Dihydroxy-3-methylpentanoate <=> (S)-3-Methyl-2-oxopentanoic acid + H2O (R05070, EC 4.2.1.9). Catalysed by dihydroxy-acid dehydratase: ilvD.
10) (S)-3-Methyl-2-oxopentanoic acid => L-Isoleucine. L-Isoleucine + 2-Oxoglutarate <=> (S)-3-Methyl-2-oxopentanoic acid + L-Glutamate (R02199, EC 2.6.1.42). Catalysed by branched-chain amino acid aminotransferase: ACE4RL_08110.

[Leucine biosynthesis, 2-oxoisovalerate => 2-oxoisocaproate (module M00432, complete in this genome)]
1) 3-Methyl-2-oxobutanoic acid + Acetyl-CoA => alpha-Isopropylmalate. alpha-Isopropylmalate + CoA <=> Acetyl-CoA + 3-Methyl-2-oxobutanoic acid + H2O (R01213, EC 2.3.3.13). Catalysed by 2-isopropylmalate synthase: ACE4RL_09450, cimA (ACE4RL_14995).
2) alpha-Isopropylmalate <=> (2R,3S)-3-Isopropylmalate. alpha-Isopropylmalate <=> 2-Isopropylmaleate + H2O (R03968, EC 4.2.1.33). Catalysed by 3-isopropylmalate/(R)-2-methylmalate dehydratase large subunit: leuC (ACE4RL_02665); 3-isopropylmalate/(R)-2-methylmalate dehydratase small subunit: leuD (ACE4RL_04100). Then: (2R,3S)-3-Isopropylmalate <=> 2-Isopropylmaleate + H2O (R04001, EC 4.2.1.33). Catalysed by 3-isopropylmalate/(R)-2-methylmalate dehydratase large subunit: leuC; 3-isopropylmalate/(R)-2-methylmalate dehydratase small subunit: leuD.
3) (2R,3S)-3-Isopropylmalate => 4-Methyl-2-oxopentanoate. (2R,3S)-3-Isopropylmalate + NAD+ <=> (2S)-2-Isopropyl-3-oxosuccinate + NADH + H+ (R04426, EC 1.1.1.85). Catalysed by 3-isopropylmalate dehydrogenase: leuB (ACE4RL_04080). Then: 4-Methyl-2-oxopentanoate + CO2 <=> (2S)-2-Isopropyl-3-oxosuccinate (R01652). Non-enzymatic.

[Isoleucine biosynthesis, pyruvate => 2-oxobutanoate (module M00535, partly present)]
1) Pyruvate => (R)-2-Methylmalate. Reaction R07399. No gene is listed for this step.
2) (R)-2-Methylmalate => 2-Methylmaleate. (R)-2-Methylmalate <=> 2-Methylmaleate + H2O (R03896, EC 4.2.1.35). Catalysed by 3-isopropylmalate/(R)-2-methylmalate dehydratase large subunit: leuC; 3-isopropylmalate/(R)-2-methylmalate dehydratase small subunit: leuD.
3) 2-Methylmaleate => D-erythro-3-Methylmalate. 2-Methylmaleate + H2O <=> D-erythro-3-Methylmalate (R03898, EC 4.2.1.35). Catalysed by 3-isopropylmalate/(R)-2-methylmalate dehydratase large subunit: leuC; 3-isopropylmalate/(R)-2-methylmalate dehydratase small subunit: leuD.
4) D-erythro-3-Methylmalate => 2-Oxobutanoate. 2-Oxobutanoate + CO2 + NADH + H+ <=> D-erythro-3-Methylmalate + NAD+ (R00994, EC 1.1.1.85). Catalysed by 3-isopropylmalate dehydrogenase: leuB.

[Further reactions]
L-Threonine => 2-Oxobutanoate. L-Threonine <=> 2-Oxobutanoate + Ammonia (R00996, EC 4.3.1.19). Catalysed by threonine dehydratase: ilvA (ACE4RL_05865).
L-Leucine <=> 4-Methyl-2-oxopentanoate. L-Leucine + 2-Oxoglutarate <=> 4-Methyl-2-oxopentanoate + L-Glutamate (R01090, EC 2.6.1.42). Catalysed by branched-chain amino acid aminotransferase: ACE4RL_08110.

[Modules complete in this genome]
Valine/isoleucine biosynthesis, pyruvate => valine / 2-oxobutanoate => isoleucine (M00019)
Isoleucine biosynthesis, threonine => 2-oxobutanoate => isoleucine (M00570)
Leucine biosynthesis, 2-oxoisovalerate => 2-oxoisocaproate (M00432)
